Pathway: O-Antigen nucleotide sugar biosynthesis - Pediococcus acidilactici
KEGG pathway paci00541
Organism: Pediococcus acidilactici (Prokaryotes > Bacteria > Bacilli > Pediococcus)
Genes are placed on KEGG's reference pathway by orthology. The organism may not use every step.
Class: Metabolism > Glycan biosynthesis and metabolism

dTDP-L-Rha biosynthesis, Glc-1P => dTDP-L-Rha (module M00793, complete in this genome)
Step 1: D-Glucose 1-phosphate => dTDP-glucose. dTTP + D-Glucose 1-phosphate <=> Diphosphate + dTDP-glucose (R02328, EC 2.7.7.24). Catalysed by glucose-1-phosphate thymidylyltransferase: A4V11_09675.
Step 2: dTDP-glucose => dTDP-4-oxo-6-deoxy-D-glucose. dTDP-glucose <=> dTDP-4-oxo-6-deoxy-D-glucose + H2O (R06513, EC 4.2.1.46). Catalysed by dTDP-glucose 4,6-dehydratase: A4V11_02465, A4V11_09685.
Step 3: dTDP-4-oxo-6-deoxy-D-glucose <=> dTDP-4-dehydro-beta-L-rhamnose (R06514, EC 5.1.3.13). Catalysed by dTDP-4-dehydrorhamnose 3,5-epimerase: A4V11_09680.
Step 4: dTDP-4-dehydro-beta-L-rhamnose => dTDP-L-rhamnose. dTDP-L-rhamnose + NADP+ <=> dTDP-4-dehydro-beta-L-rhamnose + NADPH + H+ (R02777, EC 1.1.1.133). Catalysed by dTDP-4-dehydrorhamnose reductase: A4V11_09695.

Further reactions
  UDP-N-acetyl-alpha-D-glucosamine <=> UDP-N-acetyl-D-mannosamine (R00420, EC 5.1.3.14). Catalysed by UDP-N-acetylglucosamine 2-epimerase (non-hydrolysing): A4V11_06540.
  D-Glucose 1-phosphate <=> UDP-glucose. UTP + D-Glucose 1-phosphate <=> Diphosphate + UDP-glucose (R00289, EC 2.7.7.9). Catalysed by UTP--glucose-1-phosphate uridylyltransferase: A4V11_09005.
  N-Acetyl-alpha-D-glucosamine 1-phosphate => UDP-N-acetyl-alpha-D-glucosamine. UTP + N-Acetyl-alpha-D-glucosamine 1-phosphate <=> Diphosphate + UDP-N-acetyl-alpha-D-glucosamine (R00416, EC 2.7.7.23). Catalysed by bifunctional UDP-N-acetylglucosamine pyrophosphorylase / glucosamine-1-phosphate N-acetyltransferase: A4V11_08045.

Other genes on the map
  A4V11_00555: UDP-glucose 4-epimerase GalE [K01784; EC 5.1.3.2]
  A4V11_04780: UDP-glucose 4-epimerase GalE [K01784; EC 5.1.3.2]
  A4V11_09705: UDP-galactopyranose mutase [K01854; EC 5.4.99.9]
  A4V11_03615: mannose-6-phosphate isomerase [K01809; EC 5.3.1.8]

Modules complete in this genome
  dTDP-L-Rha biosynthesis, Glc-1P => dTDP-L-Rha (M00793)
